L-alanine degradation via transaminase pathway in Meyerozyma guilliermondii ATCC 6260

Class: Amino-acid degradation. Proteins placed by automatic annotation (unreviewed entries).

Other members. Genes: PGUG_02164 (A5DFW3), PGUG_03925 (A5DKX4)
